Guanine degradation in Aplosporella prunicola CBS 121167

Class: Purine metabolism. Proteins placed by automatic annotation (unreviewed entries).

Sub-pathway: xanthine from guanine
Step 1 of 1: guanine deaminase (EC 3.5.4.3). Genes: K452DRAFT_292812 (A0A6A6AV92)
  guanine + H2O + H(+) = xanthine + NH4(+) [RHEA:14665]
